One subsystem of 78355.7 (emmamglass/ProbioticsAndWomensHealth), a genome-scale metabolic model of Streptomyces somaliensis: 4 reactions and 3 genes.
The model file names no subsystems; reactions are grouped by the subsystem or pathway that their identifiers have in BiGG, VMH, KEGG or MetaCyc, so a group may be only a fragment of its pathway.
Identifiers like sgs:AVL59_46185 are KEGG genes, often of other species, which seem to stand in for this genome's matching genes.

1. 4-hydroxy-6-methylpretetramide,NADPH:oxygen oxidoreductase(12a-hydroxylating), EC 1.14.-.-, 1.14.13.233
   4-Hydroxy-6-methylpretetramide + NADPH + O2 => 4-Dedimethylamino-4-oxo-anhydrotetracycline + H2O + NADP  (cytosol)
   Genes: sgs:AVL59_46185 or sbh:SBI_06866

2. R09190, EC 1.14.-.-
   6-Methylpretetramide + 2 NADPH + 2 O2 + H+ => 2 H2O + 2 NADP + 4-Dedimethylamino-4-oxo-anhydrotetracycline  (cytosol)
   Genes: sgs:AVL59_46185 or sbh:SBI_06866

3. S-adenosyl-L-methionine:4-amino-anhydrotetracycline N-methyltransferase, EC 2.1.1.-
   4-Dedimethyl-6-dehydro-anhydrotetracycline + 2 S-Adenosyl-L-methionine => Anhydrotetracycline + 2 S-Adenosyl-homocysteine + 2 H+  (cytosol)
   Genes: kau:B6264_18530

4. S-adenosyl-L-methionine:4-aminoanhydrochlortetracycline N-methyltransferase, EC 2.1.1.-
   4-Aminoanhydro-7-chlorotetracycline + 2 S-Adenosyl-L-methionine => Anhydro-7-chlorotetracycline + 2 S-Adenosyl-homocysteine + 2 H+  (cytosol)
   Genes: kau:B6264_18530

Subsystem: Tetracycline biosynthesis